Citrate cycle (TCA cycle) - Mycobacterium senriense
KEGG pathway mser00020
Organism: Mycobacterium senriense (Prokaryotes > Bacteria > Actinomycetota > Mycobacterium)
Projected from a reference pathway through KEGG orthologs, so not all of it need apply to this organism.
Only part of this genome's gene assignments is listed here.
Class: Metabolism > Carbohydrate metabolism

[Citrate cycle, second carbon oxidation, 2-oxoglutarate => oxaloacetate (module M00011, complete in this genome)]
1. 2-Oxoglutarate + Enzyme N6-(lipoyl)lysine => [Dihydrolipoyllysine-residue succinyltransferase] S-succinyldihydrolipoyllysine. 2-Oxoglutarate + Thiamin diphosphate <=> 3-Carboxy-1-hydroxypropyl-ThPP + CO2 (R00621, EC 1.2.4.2). Catalysed by multifunctional 2-oxoglutarate metabolism enzyme: kgd (MTY59_32060). Then: 3-Carboxy-1-hydroxypropyl-ThPP + Enzyme N6-(lipoyl)lysine <=> [Dihydrolipoyllysine-residue succinyltransferase] S-succinyldihydrolipoyllysine + Thiamin diphosphate (R03316, EC 1.2.4.2). Catalysed by multifunctional 2-oxoglutarate metabolism enzyme: kgd. Alternatively: 2-Oxoglutarate + Enzyme N6-(lipoyl)lysine <=> [Dihydrolipoyllysine-residue succinyltransferase] S-succinyldihydrolipoyllysine + CO2 (R01700, EC 1.2.4.2). Catalysed by multifunctional 2-oxoglutarate metabolism enzyme: kgd.
2. [Dihydrolipoyllysine-residue succinyltransferase] S-succinyldihydrolipoyllysine <=> Succinyl-CoA + Enzyme N6-(dihydrolipoyl)lysine. Succinyl-CoA + Enzyme N6-(dihydrolipoyl)lysine <=> CoA + [Dihydrolipoyllysine-residue succinyltransferase] S-succinyldihydrolipoyllysine (R02570, EC 2.3.1.61). Catalysed by multifunctional 2-oxoglutarate metabolism enzyme: kgd.
3. Enzyme N6-(dihydrolipoyl)lysine <=> Enzyme N6-(lipoyl)lysine. Enzyme N6-(dihydrolipoyl)lysine + NAD+ <=> Enzyme N6-(lipoyl)lysine + NADH + H+ (R07618, EC 1.8.1.4). Catalysed by dihydrolipoyl dehydrogenase: lpdC (MTY59_09120).
Alternative to steps 1-2: 2-Oxoglutarate <=> Succinyl-CoA. 2 Reduced ferredoxin + Succinyl-CoA + CO2 + 2 H+ <=> 2 Oxidized ferredoxin + 2-Oxoglutarate + CoA (R01197, EC 1.2.7.11, 1.2.7.3). Catalysed by 2-oxoglutarate/2-oxoacid ferredoxin oxidoreductase subunit beta: korB (MTY59_34680).
4. Succinyl-CoA <=> Succinate. ATP + Succinate + CoA <=> ADP + Orthophosphate + Succinyl-CoA (R00405, EC 6.2.1.5). Catalysed by succinyl-CoA synthetase alpha subunit: sucD (MTY59_28780); succinyl-CoA synthetase beta subunit: sucC (MTY59_28770).
5. Succinate <=> Fumarate. Quinone + Succinate <=> Hydroquinone + Fumarate (R02164, EC 1.3.5.1). Catalysed by succinate dehydrogenase cytochrome b subunit: sdhC (MTY59_05070); succinate dehydrogenase membrane anchor subunit: MTY59_05080.
6. Fumarate <=> (S)-Malate. (S)-Malate <=> Fumarate + H2O (R01082, EC 4.2.1.2). Catalysed by fumarate hydratase, class II: fumC (MTY59_30430).
7. (S)-Malate => Oxaloacetate. (S)-Malate + NAD+ <=> Oxaloacetate + NADH + H+ (R00342, EC 1.1.1.37). Catalysed by malate dehydrogenase: mdh (MTY59_32010). Alternatively: (S)-Malate + Quinone <=> Oxaloacetate + Hydroquinone (R00361, EC 1.1.5.4). Catalysed by malate dehydrogenase (quinone): mqo (MTY59_52990).

[Citrate cycle, first carbon oxidation, oxaloacetate => 2-oxoglutarate (module M00010, complete in this genome)]
1. Oxaloacetate + Acetyl-CoA <=> Citrate. Citrate + CoA <=> Acetyl-CoA + H2O + Oxaloacetate (R00351, EC 2.3.3.1, 2.3.3.5). Catalysed by citrate synthase: citA (MTY59_28070), gltA2 (MTY59_28090); 2-methylcitrate synthase: gltA1 (MTY59_21840).
2. Citrate <=> Isocitrate. Citrate <=> cis-Aconitate + H2O (R01325, EC 4.2.1.3). Catalysed by aconitate hydratase A / 2-methylisocitrate dehydratase: acn (MTY59_48660). Then: Isocitrate <=> cis-Aconitate + H2O (R01900, EC 4.2.1.3). Catalysed by aconitate hydratase A / 2-methylisocitrate dehydratase: acn. Alternatively: Citrate <=> Isocitrate (R01324, EC 4.2.1.3). Catalysed by aconitate hydratase A / 2-methylisocitrate dehydratase: acn.
3. Isocitrate => 2-Oxoglutarate. Isocitrate + NADP+ <=> Oxalosuccinate + NADPH + H+ (R01899, EC 1.1.1.42). Catalysed by isocitrate dehydrogenase: icd (MTY59_05230), icd2 (MTY59_05240). Then: Oxalosuccinate <=> 2-Oxoglutarate + CO2 (R00268, EC 1.1.1.42). Catalysed by isocitrate dehydrogenase: icd, icd2. Alternatively: Isocitrate + NADP+ <=> 2-Oxoglutarate + CO2 + NADPH + H+ (R00267, EC 1.1.1.42). Catalysed by isocitrate dehydrogenase: icd, icd2.

[Further reactions]
Pyruvate <=> Acetyl-CoA. 2 Reduced ferredoxin + Acetyl-CoA + CO2 + 2 H+ <=> 2 Oxidized ferredoxin + Pyruvate + CoA (R01196, EC 1.2.7.11). Catalysed by 2-oxoglutarate/2-oxoacid ferredoxin oxidoreductase subunit beta: korB.
[Dihydrolipoyllysine-residue acetyltransferase] S-acetyldihydrolipoyllysine <=> Acetyl-CoA + Enzyme N6-(dihydrolipoyl)lysine. Acetyl-CoA + Enzyme N6-(dihydrolipoyl)lysine <=> CoA + [Dihydrolipoyllysine-residue acetyltransferase] S-acetyldihydrolipoyllysine (R02569, EC 2.3.1.12). Catalysed by pyruvate dehydrogenase E2 component (dihydrolipoyllysine-residue acetyltransferase): MTY59_38380.
Oxaloacetate => Phosphoenolpyruvate. GTP + Oxaloacetate <=> GDP + Phosphoenolpyruvate + CO2 (R00431, EC 4.1.1.32). Catalysed by phosphoenolpyruvate carboxykinase (GTP): pckG (MTY59_12270).
Oxaloacetate => Phosphoenolpyruvate. ITP + Oxaloacetate <=> IDP + Phosphoenolpyruvate + CO2 (R00726, EC 4.1.1.32). Catalysed by phosphoenolpyruvate carboxykinase (GTP): pckG.
Pyruvate => Oxaloacetate. ATP + Pyruvate + HCO3- <=> ADP + Orthophosphate + Oxaloacetate (R00344, EC 6.4.1.1). Catalysed by pyruvate carboxylase: pyc (MTY59_21830).

[Modules complete in this genome]
Citrate cycle, first carbon oxidation, oxaloacetate => 2-oxoglutarate (M00010)
Citrate cycle, second carbon oxidation, 2-oxoglutarate => oxaloacetate (M00011)
Gluconeogenesis, oxaloacetate => fructose-6P (M00003)
Methylcitrate cycle (M00982)
